Organism: Spirodela polyrhiza
Source: MapMan bin assignment (PLAZA 5.0)

Genes assigned to this bin (1):
- Spipo8G0003300

MapMan bin: Protein biosynthesis > organelle machinery > mitochondrial ribosome > large ribosomal subunit proteome > component mtRPL5
Identifier: 17.7.1.1.6
Parent bin: Protein biosynthesis > organelle machinery > mitochondrial ribosome > large ribosomal subunit proteome
